Peroxisome - Priestia aryabhattai
KEGG pathway parh04146
Organism: Priestia aryabhattai (Prokaryotes > Bacteria > Bacilli > Priestia)
Derived from the reference map by orthology, which does not show that the pathway is active here.
Only part of this genome's gene assignments is listed here.
Class: Cellular Processes > Transport and catabolism

Peroxisomes are essential organelles that play a key role in redox signalling and lipid homeostasis. They contribute to many crucial metabolic processes such as fatty acid oxidation, biosynthesis of ether lipids and free radical detoxification. The biogenesis of peroxisomes starts with the early peroxins PEX3, PEX16 and PEX19 and proceeds via several steps. The import of membrane proteins into peroxisomes needs PEX19 for recognition, targeting and insertion via docking at PEX3. Matrix proteins in the cytosol are recognized by peroxisomal targeting signals (PTS) and transported to the docking complex at the peroxisomal membrane. Peroxisomes' deficiencies lead to severe and often fatal inherited peroxisomal disorders (PD). PDs are usually classified in two groups. The first group is disorders of peroxisome biogenesis which include Zellweger syndrome, and the second group is single peroxisomal enzyme deficiencies.

Genes
* icd (I5S86_19875): NADP-dependent isocitrate dehydrogenase [K00031; EC 1.1.1.42]
* I5S86_19880: NADP-dependent isocitrate dehydrogenase [K00031; EC 1.1.1.42]
* I5S86_25960: hypothetical protein [K00232; EC 1.3.3.6]
* I5S86_10575: hydroxymethylglutaryl-CoA lyase [K01640; EC 4.1.3.4]
* I5S86_13745: hydroxymethylglutaryl-CoA lyase [K01640; EC 4.1.3.4]
* I5S86_21970: long-chain fatty acid--CoA ligase [K01897; EC 6.2.1.3]
* I5S86_21975: long-chain-fatty-acid--CoA ligase [K01897; EC 6.2.1.3]
* nudC (I5S86_10115): NAD+ diphosphatase [K03426; EC 3.6.1.22]
* katE (I5S86_00315): catalase HPII [K03781; EC 1.11.1.6]
* I5S86_11510: catalase [K03781; EC 1.11.1.6]
* I5S86_05955: superoxide dismutase [Fe] [K04564; EC 1.15.1.1]
